EMBL GEMs Hydrogenovibrio halophilus DSM 15072: Exchange and demand reactions
Organism: Hydrogenovibrio halophilus DSM 15072
124 reactions.

Boundary reactions, extracellular space, both ways: D-Glucose; H2O; H+; D-Glycerate 2-phosphate; L-Leucine; 3'-AMP; 3-Methylbutanoic acid; 3-Phospho-D-glycerate; L-Alanine; 4-Hydroxy-L-threonine; Chloride; Acetoacetate; Acetaldehyde; Acetate; Choline; Cis-Aconitate; Phosphate; Ammonium; 2-Oxoglutarate; L-Malate; D-Alanine; Glycine; L-Arginine; Allantoin; D Arabinose; Fe3+; L-Lysine; Ornithine; L-Aspartate; Potassium; Cellobiose; Methanol; Butanol; Butyrate (n-C4:0); Benzoate; Calcium; Citrate; L-Citrulline; Magnesium; Mn2+; Co2+; Zinc; Succinate; Formate; Cold adapted KDO(2)-lipid (A); Oxalate; CO2; Cu2+; Cu+; O2; L-Cystathionine; L-Glutamate; Dodecanoate (n-C12:0); D-Lactate; Deoxyribose; D-Serine; 1-deoxy-D-xylulose; Hexadecanoate (n-C16:0); Hexadecenoate (n-C16:1); Octadecanoate (n-C18:0); Octadecenoate (n-C18:1); Tetradecanoate (n-C14:0); Ethanol; H2; Fe2+; Formamide; Fumarate; Sn-Glycero-3-phosphoethanolamine; Glycerophosphoglycerol; D-Gluconate; D-Glucuronate; Glycerol 3-phosphate; D-Glyceraldehyde; Glycine betaine; Glycolate; Glycerol; 4-Amino-4-deoxy-L-arabinose modified core oligosaccharide lipid A (G. metallireducens, variant 1); Guanine; Hydrogen sulfide; Protoheme; 4-Hydroxyphenylacetate; Hypoxanthine; Taurine; Isocitrate; Indole 3 acetaldehyde; L-Isoleucine; Myo-Inositol; KDO(2)-lipid IV(A); KDO(2)-lipid (A); L-Lactate; Melibiose; Undecaprenyl-diphospho-N-acetylmuramoyl-(N-acetylglucosamine)-L-ala-D-glu-meso-2,6-diaminopimeloyl-D-ala-D-ala; NMN; Nitrite; Nitrate; Oxaloacetate; Undecaprenyl diphosphate galactose-rhamnose-mannose-abequose-acetyl; Octanoate (n-C8:0); Phenylacetic acid; (R)-Pantothenate; Propionate (n-C3:0); Phenylpropanoate; L-Prolinylglycine; Putrescine; Pyridoxine; Pyruvate; Sulfate; L-Valine; Raffinose; Spermidine; Salmochelin-S4-Fe-III; Salmochelin-S4; Sulfur; Tetrathionate; Toluene; Trehalose; Thiosulfate; Tetradecenoate (n-C14:1); Xanthosine.

Boundary reactions, cytosol, leaves the system: 2-Octaprenyl-6-hydroxyphenol; 4-Hydroxy-benzyl alcohol; 5'-deoxyribose; Lipoate (protein bound); (2R,4S)-2-methyl-2,3,3,4-tetrahydroxytetrahydrofuran.